A KEGG organism pathway
Organism: Martes martes (European pine marten)
The steps and any description are KEGG's general ones. This genome's genes are matched to them by orthology.
Only part of this genome's gene assignments is listed here.

## Reactions
  Malonyl-[acp] methyl ester => 3-Ketoglutaryl-[acp] methyl ester. Malonyl-[acp] methyl ester + Malonyl-[acyl-carrier protein] <=> 3-Ketoglutaryl-[acp] methyl ester + CO2 + Acyl-carrier protein (R10115, EC 2.3.1.179). Catalysed by 3-oxoacyl-[acyl-carrier-protein] synthase II: OXSM (308356182).
  Glutaryl-[acp] methyl ester => 3-Ketopimeloyl-[acp] methyl ester. Glutaryl-[acp] methyl ester + Malonyl-[acyl-carrier protein] <=> 3-Ketopimeloyl-[acp] methyl ester + CO2 + Acyl-carrier protein (R10119, EC 2.3.1.179). Catalysed by 3-oxoacyl-[acyl-carrier-protein] synthase II: OXSM.
  Biotin => Biotinyl-5'-AMP. ATP + Biotin <=> Diphosphate + Biotinyl-5'-AMP (R01074, EC 6.3.4.10, 6.3.4.11, 6.3.4.15, 6.3.4.9). Catalysed by biotin---protein ligase: HLCS (308340940).
  Biotinyl-5'-AMP => Holo-[carboxylase]. Biotinyl-5'-AMP + Apo-[carboxylase] <=> AMP + Holo-[carboxylase] (R05145, EC 6.3.4.10, 6.3.4.11, 6.3.4.15, 6.3.4.9). Catalysed by biotin---protein ligase: HLCS.
  Biocytin => L-Lysine + Biotin. Biocytin + H2O <=> Biotin + L-Lysine (R01077, EC 3.5.1.12). Catalysed by biotinidase: BTD (308349806).

Name of this pathway: Biotin metabolism - Martes martes (European pine marten)
KEGG pathway mmaq00780
Class: Metabolism > Metabolism of cofactors and vitamins

Biotin (vitamin H or vitamin B7) is the essential cofactor of biotin-dependent carboxylases, such as pyruvate carboxylase and acetyl-CoA carboxylase. Mammals cannot synthesize biotin, while in bacteria, fungi, and plants it is synthesized from pimelate thioester through different pathways. In E. coli and many organisms, pimelate thioester is derived from malonyl-ACP. The pathway starts with the methylation to malonyl-ACP methyl ester, followed by the fatty acid chain elongation cycle to form pimeloyl-ACP methyl ester, which is then demethylated to form pimeloyl-ACP. Pimeloyl-ACP is converted to biotin through the final four steps in the biotin bicyclic ring assembly, which are conserved among biotin-producing organisms. In B. subtilis, biotin is derived from pimeloyl-ACP formed by oxidative cleavage of long-chain acyl-ACPs. Some bacteria synthesize biotin from pimeloyl-CoA derived from pimelate. Biotin is covalently attached to biotin-dependent carboxylase by biotin protein ligase, also known as holocarboxylase synthase in mammals, to form an active holocarboxylase. After degradation of the biotinylated carboxylase into biocytin, it is further degraded by biotinidase to release free biotin, which is recycled in holocarboxylase synthesis. Biotin is catabolized by beta-oxidation of the valeric acid side chain or oxidation of sulfur in the heterocyclic ring.
